Path2Models BMID000000141409: Phenylpropanoid biosynthesis
Organism: Moniliophthora perniciosa (strain FA553 / isolate CP02)
1 reaction and 6 genes.
The model assigns no subsystems; reactions are grouped by the KEGG pathway of their KEGG reaction, so a group may be only a fragment of its pathway. Arrows are two-way because the pipeline did not curate directions.

1. beta-D-Glucosyl-2-coumarinate glucohydrolase (MNXR942_i), EC 3.2.1.21
   H2O + cis-beta-D-glucosyl-2-hydroxycinnamate <-> cis-2-coumarate + D-glucopyranose  (intracellular)
   Genes: MPER_05155 or MPER_05195 or MPER_07012 or MPER_07122 or MPER_08002 or MPER_10922